DTTP biosynthesis in Listeria monocytogenes 10403S

Class: Pyrimidine metabolism. Proteins placed by automatic annotation (unreviewed entries).

Member: thymidylate synthase (EC 2.1.1.45). Genes: thyA (LMRG_01021, A0A0H3GD87)
  dUMP + (6R)-5,10-methylene-5,6,7,8-tetrahydrofolate = 7,8-dihydrofolate + dTMP [RHEA:12104]
